A KEGG organism pathway
Organism: Globicephala melas (long-finned pilot whale) (Eukaryotes > Animals > Mammals > Artiodactyla)
Projected from a reference pathway through KEGG orthologs, so not all of it need apply to this organism.

Interactions and regulation (reference wiring, genes placed by orthology)
  Key: -> activation, -| inhibition, => induced expression, =| repressed expression, --- binding, -+- dissociation, ..> indirect effect, -/- lost interaction, ... state change.
  KL -| INSR; IRS1 group (IRS1, IRS2, IRS4, 115846768 [IRS3])
  INSR -> IRS1 group
  IRS1 group -> PIK3CA group (PIK3CA, PIK3CB, PIK3CD, PIK3R1, PIK3R3, PIK3R2)
  PIK3CA group -> Phosphatidylinositol-3,4,5-trisphosphate
  Phosphatidylinositol-3,4,5-trisphosphate -> AKT3/AKT2/AKT1
  AKT3/AKT2/AKT1 -> ADCY1 group (ADCY1, ADCY2, ADCY3, ADCY4, ADCY5, ADCY6, ADCY7, ADCY8, ADCY9)
  AKT3/AKT2/AKT1 -> MTOR/RPTOR/AKT1S1 (phosphorylation)
  AKT3/AKT2/AKT1 -| the complex of TSC2 + TSC1
  AKT3/AKT2/AKT1 -| FOXO1/FOXO3 (phosphorylation)
  ADCY1 group -> 3',5'-Cyclic AMP
  3',5'-Cyclic AMP -> PRKACB/PRKACA
  PRKACB/PRKACA -| FOXO1/FOXO3 (phosphorylation)
  PRKACB/PRKACA => EHMT1/EHMT2
  FOXO1/FOXO3 => SOD2; CAT; ATG5
  the complex of TSC2 + TSC1 -| RHEB
  RHEB -> MTOR/RPTOR/AKT1S1
  MTOR/RPTOR/AKT1S1 -> RPS6KB2/RPS6KB1 (phosphorylation)
  MTOR/RPTOR/AKT1S1 -| the complex of ULK1 + RB1CC1 + ATG13 + ATG101; EIF4EBP1 (phosphorylation)
  EIF4EBP1 -| EIF4E1B/EIF4E/EIF4E2
  INS -> INSR
  IGF1 -> IGF1R
  IGF1R -> HRAS/KRAS/NRAS
  HRAS/KRAS/NRAS -> PIK3CA group
  KL -| IGF1R
  Sirolimus -> MTOR/RPTOR/AKT1S1
  ADIPOQ -> ADIPOR2/ADIPOR1
  ADIPOR2/ADIPOR1 -> APPL1
  APPL1 -> Calcium cation
  Calcium cation -> CAMKK2
  CAMKK2 -> PRKAA2 group (PRKAA2, PRKAA1, PRKAB1, PRKAB2, PRKAG1, PRKAG3, PRKAG2); CAMK4 (phosphorylation)
  PRKAA2 group -> the complex of TSC2 + TSC1 (phosphorylation)
  PRKAA2 group -> NAD+
  PRKAA2 group -| MTOR/RPTOR/AKT1S1
  PRKAA2 group -> FOXO1/FOXO3
  CAMK4 => PPARGC1A (indirect effect)
  Metformin -> PRKAA2 group (indirect effect)
  Metformin -| MTOR/RPTOR/AKT1S1 (indirect effect)
  AMP -> STK11 (indirect effect)
  STK11 -> PRKAA2 group (phosphorylation)
  TP53 => SESN1/SESN3/SESN2
  SESN1/SESN3/SESN2 -> PRKAA2 group

Genes
  PIK3CA (115856680): (RefSeq) phosphatidylinositol 4,5-bisphosphate 3-kinase catalytic subunit alpha isoform [K00922; EC 2.7.1.153]
  PIK3CB (115862047): (RefSeq) phosphatidylinositol 4,5-bisphosphate 3-kinase catalytic subunit beta isoform isoform X1 [K00922; EC 2.7.1.153]
  PIK3CD (115864996): (RefSeq) phosphatidylinositol 4,5-bisphosphate 3-kinase catalytic subunit delta isoform isoform X1 [K00922; EC 2.7.1.153]
  BAX (115862184): apoptosis regulator BAX [K02159]
  NFKB1 (115846416): nuclear factor NF-kappa-B p105 subunit [K02580]
  PIK3R1 (115846155): (RefSeq) phosphatidylinositol 3-kinase regulatory subunit alpha isoform X1 [K02649]
  PIK3R3 (115860360): (RefSeq) phosphatidylinositol 3-kinase regulatory subunit gamma isoform X1 [K02649]
  PIK3R2 (115865378): (RefSeq) phosphatidylinositol 3-kinase regulatory subunit beta isoform X1 [K02649]
  HRAS (115849552): (RefSeq) GTPase HRas isoform X1 [K02833]
  EIF4E1B (115847242): translation initiation factor 4E [K03259]
  EIF4E (115858070): translation initiation factor 4E [K03259]
  EIF4E2 (115861151): translation initiation factor 4E [K03259]
  CAT (115857562): catalase [K03781; EC 1.11.1.6]
  PRKACB (115858306): protein kinase A [K04345; EC 2.7.11.11]
  PRKACA (115865255): protein kinase A [K04345; EC 2.7.11.11]
  ATF4 (115852776): cyclic AMP-dependent transcription factor ATF-4 [K04374]
  ATF2 (115849812): cyclic AMP-dependent transcription factor ATF-2 [K04450]
  TP53 (115855875): tumor protein p53 [K04451]
  AKT3 (115859512): RAC serine/threonine-protein kinase [K04456; EC 2.7.11.1]
  AKT2 (115862431): RAC serine/threonine-protein kinase [K04456; EC 2.7.11.1]
  AKT1 (115867161): RAC serine/threonine-protein kinase [K04456; EC 2.7.11.1]
  INS (115840340): insulin [K04526]
  INSR (115865114): insulin receptor [K04527; EC 2.7.10.1]
  SOD2 (115851280): superoxide dismutase, Fe-Mn family [K04564; EC 1.15.1.1]
  RPS6KB2 (115840455): ribosomal protein S6 kinase beta [K04688; EC 2.7.11.1]
  RPS6KB1 (115866357): ribosomal protein S6 kinase beta [K04688; EC 2.7.11.1]
  RELA (115840531): transcription factor p65 [K04735]
  IGF1R (115861920): insulin-like growth factor 1 receptor [K05087; EC 2.7.10.1]
  IGF1 (115852931): insulin-like growth factor 1 [K05459]
  CAMK4 (115860252): calcium/calmodulin-dependent protein kinase IV [K05869; EC 2.7.11.17]
  CREB1 (115851483): cyclic AMP-responsive element-binding protein 1 [K05870]
  IRS2 (115853363): insulin receptor substrate 2 [K07187]
  PRKAA2 (115860465): (RefSeq) 5'-AMP-activated protein kinase catalytic subunit alpha-2 isoform X1 [K07198; EC 2.7.11.31]
  PRKAA1 (115866503): (RefSeq) 5'-AMP-activated protein kinase catalytic subunit alpha-1 isoform X1 [K07198; EC 2.7.11.31]
  PRKAB1 (115855290): 5'-AMP-activated protein kinase, regulatory beta subunit [K07199]
  PRKAB2 (115859849): 5'-AMP-activated protein kinase, regulatory beta subunit [K07199]
  PRKAG1 (115841370): 5'-AMP-activated protein kinase, regulatory gamma subunit [K07200]
  PRKAG3 (115846487): 5'-AMP-activated protein kinase, regulatory gamma subunit [K07200]
  PRKAG2 (115851873): 5'-AMP-activated protein kinase, regulatory gamma subunit [K07200]
  FOXO1 (115866686): forkhead box protein O1 [K07201]
  PPARGC1A (115839931): alpha peroxisome proliferator-activated receptor gamma coactivator 1-alpha [K07202]
  MTOR (115864626): (RefSeq) serine/threonine-protein kinase mTOR [K07203; EC 2.7.11.1]
  RPTOR (115845406): (RefSeq) regulatory-associated protein of mTOR [K07204]
  EIF4EBP1 (115840421): eukaryotic translation initiation factor 4E binding protein 1 [K07205]
  TSC1 (115842958): tuberous sclerosis 1 [K07206]
  TSC2 (115848084): tuberous sclerosis 2 [K07207]
  RHEB (115851869): Ras homolog enriched in brain [K07208]
  ADIPOQ (115855711): adiponectin [K07296]
  ADIPOR2 (115841099): adiponectin receptor [K07297]
  ADIPOR1 (115845978): adiponectin receptor [K07297]
  STK11 (115846641): serine/threonine-protein kinase 11 [K07298; EC 2.7.11.1]
  CAMKK2 (115855259): calcium/calmodulin-dependent protein kinase kinase 2 [K07359; EC 2.7.11.17]
  KRAS (115839163): (RefSeq) GTPase KRas isoform X2 [K07827]
  NRAS (115859783): (RefSeq) GTPase NRas [K07828]
  ADCY1 (115860958): adenylate cyclase 1 [K08041; EC 4.6.1.1]
  ADCY2 (115853197): adenylate cyclase 2 [K08042; EC 4.6.1.1]
  ADCY3 (115854254): adenylate cyclase 3 [K08043; EC 4.6.1.1]
  ADCY4 (115852165): adenylate cyclase 4 [K08044; EC 4.6.1.1]
  ADCY5 (115854405): adenylate cyclase 5 [K08045; EC 4.6.1.1]
  ADCY6 (115841380): adenylate cyclase 6 [K08046; EC 4.6.1.1]
  ADCY7 (115840303): adenylate cyclase 7 [K08047; EC 4.6.1.1]
  ADCY8 (115863242): adenylate cyclase 8 [K08048; EC 4.6.1.1]
  ADCY9 (115848149): adenylate cyclase 9 [K08049; EC 4.6.1.1]
  ATG13 (115857484): (RefSeq) autophagy-related protein 13 isoform X4 [K08331]
  ATG5 (115866982): (RefSeq) autophagy protein 5 isoform X1 [K08339]
  PPARG (132593255): peroxisome proliferator-activated receptor gamma [K08530]
  APPL1 (115859008): (RefSeq) DCC-interacting protein 13-alpha isoform X1 [K08733]
  CREB5 (115853780): cyclic AMP-responsive element-binding protein 5 [K09047]
  CREB3L4 (115844587): cyclic AMP-responsive element-binding protein 3 [K09048]
  CREB3L2 (115851727): cyclic AMP-responsive element-binding protein 3 [K09048]
  CREB3L1 (115857496): cyclic AMP-responsive element-binding protein 3 [K09048]
  CREB3L3 (115865034): cyclic AMP-responsive element-binding protein 3 [K09048]
  CREB3 (115867833): cyclic AMP-responsive element-binding protein 3 [K09048]
  ATF6B (115849419): cyclic AMP-dependent transcription factor ATF-6 beta [K09049]
  FOXO3 (115866953): forkhead box protein O3 [K09408]
  SESN1 (115866946): sestrin 1/3 [K10141]
  SESN3 (115867515): sestrin 1/3 [K10141]
  EHMT1 (115842848): [histone H3]-lysine9 N-trimethyltransferase EHMT [K11420; EC 2.1.1.355]
  EHMT2 (115849416): [histone H3]-lysine9 N-trimethyltransferase EHMT [K11420; EC 2.1.1.355]
  KL (115866722): klotho [K14756; EC 3.2.1.31]
  IRS1 (115839880): insulin receptor substrate 1 [K16172]
  AKT1S1 (115849038): (RefSeq) proline-rich AKT1 substrate 1 isoform X1 [K16184]
  115846768: insulin receptor substrate 3 [K17445]
  IRS4 (115841607): insulin receptor substrate 4 [K17446]
  RB1CC1 (115855029): (RefSeq) RB1-inducible coiled-coil protein 1 isoform X1 [K17589]
  ATG101 (115849984): (RefSeq) autophagy-related protein 101 [K19730]
  SESN2 (115861560): sestrin 2 [K20394]
  ULK1 (115855148): (RefSeq) serine/threonine-protein kinase ULK1 isoform X1 [K21357; EC 2.7.11.1]

This pathway is Longevity regulating pathway - Globicephala melas (long-finned pilot whale).
KEGG pathway gmf04211
Class: Organismal Systems > Aging
